MapMan bin: Coenzyme metabolism > FMN/FAD biosynthesis > FAD pyrophosphatase
Species: Trifolium pratense
Database: MapMan bin assignment (PLAZA 5.0)
Identifier: 7.10.12
Parent bin: Coenzyme metabolism > FMN/FAD biosynthesis

Genes assigned to this bin (1):
- TPR.G18229
